# Protein biosynthesis > organelle translation machineries > mitochondrial ribosome > mitochondrial ribosome-associated proteins

Organism: Arabidopsis thaliana
Source: MapMan bin assignment (Mercator4 X4, Ensembl Plants 39)

Protein biosynthesis > organelle translation machineries > mitochondrial ribosome > mitochondrial ribosome-associated proteins > PPR-type regulatory protein (PNM1) (1):
- PNM1 (Pentatricopeptide repeat (PPR) superfamily protein)

Protein biosynthesis > organelle translation machineries > mitochondrial ribosome > mitochondrial ribosome-associated proteins > PPR-type regulatory protein (PPR336) (2):
PPR336, AT1G11630

Identifier: 17.6.1.3
Parent bin: Protein biosynthesis > organelle translation machineries > mitochondrial ribosome
Child terms with annotated genes: Protein biosynthesis > organelle translation machineries > mitochondrial ribosome > mitochondrial ribosome-associated proteins > PPR-type regulatory protein (PNM1) (1); Protein biosynthesis > organelle translation machineries > mitochondrial ribosome > mitochondrial ribosome-associated proteins > PPR-type regulatory protein (PPR336) (2)
